Pyridoxal 5'-phosphate biosynthesis in Tepidimicrobium xylanilyticum

Class: Cofactor biosynthesis. Proteins placed by automatic annotation (unreviewed entries).

Member: pyridoxal 5'-phosphate synthase (glutamine hydrolyzing) (EC 4.3.3.6). Genes: pdxS (SAMN05660923_00737, A0A1H2TK92)
  aldehydo-D-ribose 5-phosphate + D-glyceraldehyde 3-phosphate + L-glutamine = pyridoxal 5'-phosphate + L-glutamate + phosphate + 3 H2O + H(+) [RHEA:31507]
